AGORA2 Streptococcus anginosus F0211: Purine catabolism
Organism: Streptococcus anginosus F0211
11 reactions and 15 genes.

- 5-amino-1-(5-phospho-D-ribosyl)imidazole-4-carboxylate + H+ → 5-amino-1-(5-phospho-D-ribosyl)imidazole + CO2 in the cytosol. 5aizc decarboxylase (EC 4.1.1.21), encoded by (HMPREF0813_RS02070 and HMPREF0813_RS02075) or HMPREF0813_RS02070 or HMPREF0813_RS02075.
- 5-Hydroxyisourate + H2O ⇌ 5-Hydroxy-2-oxo-4-ureido-2,5-dihydro-1H-imidazole-5-carboxylate + H+ in the cytosol. 5-Hydroxyisourate amidohydrolase, encoded by HMPREF0813_RS08325 or WP_003029848.1.
- H2O + IMP → Inosine + phosphate in the cytosol. 5-Nucleotidase (IMP) (EC 3.1.3.5, 3.1.3.99), encoded by HMPREF0813_RS07780.
- Inosine + phosphate ⇌ Hypoxanthine + alpha-D-Ribose 1-phosphate in the cytosol. Purine-Nucleoside Phosphorylase (Inosine) (EC 2.4.2.1, 2.4.2.15), encoded by (HMPREF0813_RS05955 or HMPREF0813_RS05950 or HMPREF0813_RS02080) or (WP_022525026.1 or WP_022525024.1).
- Deoxyinosine + phosphate ⇌ 2-Deoxy-D-ribose 1-phosphate + Hypoxanthine in the cytosol. Purine-Nucleoside Phosphorylase (Deoxyinosine) (EC 2.4.2.1, 2.4.2.4), encoded by (HMPREF0813_RS05950 or HMPREF0813_RS02080 or HMPREF0813_RS05955) or (WP_022525026.1 or WP_022525024.1).
- 2-deoxyadenosine + phosphate ⇌ 2-Deoxy-D-ribose 1-phosphate + Adenine in the cytosol. Purine-Nucleoside Phosphorylase (Deoxyadenosine) (EC 2.4.2.1), encoded by (HMPREF0813_RS05955 or HMPREF0813_RS02080 or HMPREF0813_RS05950) or (WP_022525026.1 or WP_022525024.1).
- Deoxyguanosine + phosphate ⇌ 2-Deoxy-D-ribose 1-phosphate + Guanine in the cytosol. Purine-Nucleoside Phosphorylase (Deoxyguanosine) (EC 2.4.2.1, 2.4.2.4), encoded by (HMPREF0813_RS02080 or HMPREF0813_RS05950 or HMPREF0813_RS05955) or (WP_022525024.1 or WP_022525026.1).
- Guanosine + phosphate ⇌ Guanine + alpha-D-Ribose 1-phosphate in the cytosol. Purine-Nucleoside Phosphorylase (Guanosine) (EC 2.4.2.1, 2.4.2.15), encoded by (HMPREF0813_RS02080 or HMPREF0813_RS05950 or HMPREF0813_RS05955) or (WP_022525024.1 or WP_022525026.1).
- Nebularine + phosphate ⇌ Purine + alpha-D-Ribose 1-phosphate in the cytosol. Purine nucleoside:orthophosphate ribosyltransferase, encoded by WP_022525026.1 or WP_022525024.1.
- phosphate + Urate-3-ribonucleoside ⇌ alpha-D-Ribose 1-phosphate + Urate in the cytosol. Urate-3-ribonucleoside:orthophosphate D-ribosyltransferase, encoded by WP_003029604.1 or HMPREF0813_RS07640.
- 5-Phospho-alpha-D-ribose 1-diphosphate + Xanthine → Diphosphate + Xanthosine 5-phosphate in the cytosol. xanthine phosphoribosyltransferase (EC 2.4.2.22, 2.4.2.8), encoded by HMPREF0813_RS07320 or (WP_003029741.1 or HMPREF0813_RS08085).